Acinetobacter pittii MCR16048
=============================

Carbohydrate-active enzymes of this genome, by CAZy family (locus or protein name [GenBank protein]).
Taxonomy ID: 48296
Lineage: cellular organisms; Bacteria; Pseudomonadati; Pseudomonadota; Gammaproteobacteria; Moraxellales; Moraxellaceae; Acinetobacter; Acinetobacter calcoaceticus/baumannii complex
Glycoside Hydrolases (GH) in 21 proteins; GlycosylTransferases (GT) in 21 proteins; Carbohydrate Esterases (CE) in 3 proteins; Carbohydrate-Binding Modules (CBM) in 5 proteins

GH3
  SOI72_16115 (NagZ) [WPP62468.1]
GH23
  SOI72_04175 (YfhD) [WPP63698.1]
  SOI72_12635 [WPP61841.1]
  SOI72_17660 [WPP62758.1]
  SOI72_11885 [WPP61701.1]
  SOI72_04160 [WPP63695.1]
  SOI72_02395 (SlT) [WPP63380.1]
GH23+CBM50+CBM50+CBM50+CBM50+CBM50+CBM50+CBM50+CBM50
  SOI72_13300 (MltD) [WPP61959.1]
GH24
  SOI72_07215 [WPP64273.1]
GH25
  SOI72_17605 (YegX) [WPP62748.1]
GH103
  SOI72_05935 (MltB) [WPP64027.1]
  SOI72_18605 [WPP62925.1]
GH108
  SOI72_05730 [WPP63992.1]
  SOI72_11845 [WPP61693.1]
  SOI72_12220 [WPP61765.1]
  SOI72_12600 [WPP61834.1]
GHnc
  SOI72_05675 [WPP63981.1]
  SOI72_04650 (MltG) [WPP63787.1]
  SOI72_05930 [WPP64026.1]
GT2
  SOI72_13870 (PgaC) [WPP62069.1]
  SOI72_18270 [WPP62866.1]
  SOI72_02810 [WPP63449.1]
  SOI72_18290 [WPP62870.1]
  SOI72_06765 (PgaC) [WPP64184.1]
  SOI72_12135 [WPP61749.1]
  SOI72_04860 (IcaA) [WPP63826.1]
  SOI72_18275 [WPP62867.1]
GT4
  SOI72_16105 [WPP64789.1]
  SOI72_16430 (LpsB) [WPP62528.1]
  SOI72_02800 [WPP63447.1]
GT19
  SOI72_09615 (LpxB) [WPP61277.1]
GT20
  SOI72_14625 (OtsA) [WPP62206.1]
GT28
  SOI72_00760 (MurG) [WPP63084.1]
GT30
  SOI72_00875 (KdtA) [WPP63106.1]
GT51
  SOI72_01505 (PonA) [WPP63217.1]
  SOI72_13645 (MtgA) [WPP62025.1]
  SOI72_06110 (MrcB) [WPP64060.1]
GT119
  SOI72_17370 (FtsW) [WPP62701.1]
  SOI72_05940 (RodA) [WPP64028.1]
GTnc
  SOI72_18330 [WPP62878.1]
CE4
  SOI72_00690 (PuuE) [WPP63070.1]
CE4+GH153
  SOI72_13875 (PgaB) [WPP62070.1]
CE11
  SOI72_00790 (LpxC) [WPP63090.1]
CBM50
  SOI72_05135 (NlpD) [WPP63879.1]
  SOI72_17725 [WPP62765.1]
  SOI72_14540 (LysM) [WPP62189.1]
CBM50+GH24
  SOI72_00605 [WPP63057.1]